A KEGG organism pathway
Organism: Methanosarcina horonobensis (Prokaryotes > Archaea > Methanobacteriota > Methanosarcina)
Genes are placed on KEGG's reference pathway by orthology. The organism may not use every step.

[Reaction sequence 1]
(1) 3-Phospho-D-glycerate <=> 3-Phosphonooxypyruvate. 3-Phospho-D-glycerate + NAD+ <=> 3-Phosphonooxypyruvate + NADH + H+ (R01513, EC 1.1.1.95). Catalysed by D-3-phosphoglycerate dehydrogenase / 2-oxoglutarate reductase: MSHOH_3636.
(2) 3-Phosphonooxypyruvate <=> O-Phospho-L-serine. O-Phospho-L-serine + 2-Oxoglutarate <=> 3-Phosphonooxypyruvate + L-Glutamate (R04173, EC 2.6.1.52). Catalysed by phosphoserine aminotransferase: MSHOH_2218.
(3) O-Phospho-L-serine => L-Serine. O-Phospho-L-serine + H2O <=> L-Serine + Orthophosphate (R00582, EC 3.1.3.3). Catalysed by phosphoserine phosphatase: MSHOH_0248.

[Reaction sequence 2 (genes listed for only part of it)]
(1) L-Aspartate => 4-Phospho-L-aspartate. ATP + L-Aspartate <=> ADP + 4-Phospho-L-aspartate (R00480, EC 2.7.2.4). Catalysed by aspartate kinase: MSHOH_3992.
(2) 4-Phospho-L-aspartate => L-Aspartate 4-semialdehyde. L-Aspartate 4-semialdehyde + Orthophosphate + NADP+ <=> 4-Phospho-L-aspartate + NADPH + H+ (R02291, EC 1.2.1.11). Catalysed by aspartate-semialdehyde dehydrogenase: MSHOH_3767.
(3) L-Aspartate 4-semialdehyde <=> L-Homoserine. L-Homoserine + NAD+ <=> L-Aspartate 4-semialdehyde + NADH + H+ (R01773, EC 1.1.1.3). Catalysed by homoserine dehydrogenase: MSHOH_2567. Alternatively: L-Homoserine + NADP+ <=> L-Aspartate 4-semialdehyde + NADPH + H+ (R01775, EC 1.1.1.3). Catalysed by homoserine dehydrogenase: MSHOH_2567.
(4) L-Homoserine => O-Phospho-L-homoserine. Reaction R01771. No gene is listed for this step.
(5) O-Phospho-L-homoserine => L-Threonine. O-Phospho-L-homoserine + H2O <=> L-Threonine + Orthophosphate (R01466, EC 4.2.3.1). Catalysed by threonine synthase: MSHOH_1213.

[Further reactions]
- Glycine <=> L-Serine. 5,10-Methylenetetrahydrofolate + Glycine + H2O <=> Tetrahydrofolate + L-Serine (R00945, EC 2.1.2.1). Catalysed by glycine hydroxymethyltransferase: MSHOH_3065.
- L-Serine => L-Tryptophan. L-Serine + Indoleglycerol phosphate <=> L-Tryptophan + D-Glyceraldehyde 3-phosphate + H2O (R02722, EC 4.2.1.20). Catalysed by tryptophan synthase alpha chain: MSHOH_1828; tryptophan synthase beta chain: MSHOH_1827; tryptophan synthase beta chain: MSHOH_3050.
- D-Glycerate => 2-Phospho-D-glycerate. D-Glycerate + ATP <=> 2-Phospho-D-glycerate + ADP (R08572, EC 2.7.1.165). Catalysed by glycerate 2-kinase: MSHOH_0757.
- 2-Phospho-D-glycerate <=> 3-Phospho-D-glycerate (R01518, EC 5.4.2.11, 5.4.2.12). Catalysed by 2,3-bisphosphoglycerate-dependent phosphoglycerate mutase: MSHOH_2351; 2,3-bisphosphoglycerate-independent phosphoglycerate mutase: MSHOH_0495, MSHOH_2520; 2,3-bisphosphoglycerate-independent phosphoglycerate mutase: MSHOH_3991.

[Compounds on the reference map, across all species]
CO2; Ammonia; Pyruvate; Glycine; Glyoxylate; L-Aspartate; L-Serine; L-Tryptophan; L-Cysteine; Tetrahydrofolate; 2-Oxobutanoate; Choline; 5,10-Methylenetetrahydrofolate; Hydroxypyruvate; L-Threonine; 3-Phospho-D-glycerate; Sarcosine; D-Glycerate; L-Homoserine; Creatine; 5-Aminolevulinate; L-Aspartate 4-semialdehyde; Methylglyoxal; Betaine aldehyde; Guanidinoacetate; 2-Phospho-D-glycerate; Betaine; D-Serine; 1,3-Diaminopropane; O-Phospho-L-serine; N,N-Dimethylglycine; O-Phospho-L-homoserine; [Protein]-S8-aminomethyldihydrolipoyllysine; Aminoacetone; Lipoylprotein; L-Cystathionine; Phosphatidylserine; Dihydrolipoylprotein; 4-Phospho-L-aspartate; (R)-1-Aminopropan-2-ol; 3-Phosphonooxypyruvate; L-2,4-Diaminobutanoate; L-2-Amino-3-oxobutanoic acid; L-Allothreonine; Ectoine; N(gamma)-Acetyldiaminobutyrate; 5-Hydroxyectoine; N(alpha)-Acetyl-L-2,4-diaminobutyrate

The pathway described above: Glycine, serine and threonine metabolism - Methanosarcina horonobensis
KEGG pathway mhor00260
Class: Metabolism > Amino acid metabolism

Serine is derived from 3-phospho-D-glycerate, an intermediate of glycolysis, and glycine is derived from serine. Threonine is an essential amino acid, which animals cannot synthesize. In bacteria and plants, threonine is derived from aspartate.

[Modules complete in this genome]
- Serine biosynthesis, glycerate-3P => serine (M00020)

[Related pathways]
- Glycolysis / Gluconeogenesis; Citrate cycle (TCA cycle); Purine metabolism; Alanine, aspartate and glutamate metabolism; Cysteine and methionine metabolism; Valine, leucine and isoleucine biosynthesis; Lysine biosynthesis; Arginine and proline metabolism; D-Amino acid metabolism; Glycerophospholipid metabolism; Pyruvate metabolism; Glyoxylate and dicarboxylate metabolism; Propanoate metabolism; Methane metabolism; Porphyrin metabolism; Sulfur metabolism
